Organism: Avicennia marina
Source: MapMan bin assignment (PLAZA 5.0)

Aminodeoxychorismate synthase (1):
MSTRG.8152

Aminodeoxychorismate lyase (2):
MSTRG.25901, MSTRG.12892

MapMan bin: Coenzyme metabolism > tetrahydrofolate metabolism > p-aminobenzoate biosynthesis
Identifier: 7.5.1
Parent bin: Coenzyme metabolism > tetrahydrofolate metabolism
Child terms with annotated genes: Coenzyme metabolism > tetrahydrofolate metabolism > p-aminobenzoate biosynthesis > aminodeoxychorismate synthase (1); Coenzyme metabolism > tetrahydrofolate metabolism > p-aminobenzoate biosynthesis > aminodeoxychorismate lyase (2)
